Organism: Mus musculus (translated from human by orthology)
Evidence: text mining, prediction, high-throughput screens or automatic expansion of pathway diagrams; not curated as such by hand

Text-mined or predicted regulation:
1. Phosphorylation at Thr231 by Cdk2 [Sparser; PMID 28500754]
2. Phosphorylation at Ser254 by Nhej1 [REACH, Sparser; PMID 22228831]
3. Phosphorylation at Thr315 by Prkcb [KEA; PMID 17570479]
4. Phosphorylation at Ser319 by Csnk2a2 [KEA; PMID 17570479]
5. Phosphorylation at Ser320 by Prkacb [KEA; PMID 17570479]; Prkaca [PhosphoNetworks]

Target: Xrcc4
Identifier: Q924T3
Protein name: DNA repair protein XRCC4